AGORA2 Bacteroides caccae ERR2221107: Plant polysaccharide degradation
Organism: Bacteroides caccae ERR2221107
13 reactions and 6 genes.

- Arabinotriose + 2 H2O => 3 L-arabinose in the periplasm. arabinotriose arabinosidase, periplasmatic, no gene assigned.
- Larch arabinogalactan + 659 H2O => 92 L-arabinose + 552 D-Galactose + 15 D-glucuronate + 15 H+ in the periplasm. Arabinogalactan degradation by beta-galactosidase, endo-arabinofuranosidase and beta-glucuronidase, extracellular/periplasmatic,... <Preview truncated at 128 characters>, no gene assigned.
- 100 H2O + Homogalacturonan, 100 galacturonate residues. Assumed to be methylated/ acetylated in every 5th residue. Citrus HG consists of 7... <Preview truncated at 128 characters> => 20 Acetate + 100 D-Galacturonate + 20 methanol in the periplasm. Homogalacturonan degradation (citrus HG, 100 residues), periplasmatic, no gene assigned.
- 25 H2O + Chicory inulin => 25 D-Fructose + Kestopentaose (4 fru, 1 glc inulin-type fructo-oligosaccharide) in the periplasm. Inulin degradation, extracellular, periplasmatic, no gene assigned.
- Pectic galactan (potato), gal: arab-L: rmn: galur = 78: 9: 4: 9 (www.megazyme.com). Assumed to consist of 100 sugars per macromo... <Preview truncated at 128 characters> [extracellular space] <=> Pectic galactan (potato), gal: arab-L: rmn: galur = 78: 9: 4: 9 (www.megazyme.com). Assumed to consist of 100 sugars per macromo... <Preview truncated at 128 characters> [periplasm]. Pectic galactan (potato) diffusion periplasmatic, no gene assigned.
- 99 H2O + Pectic galactan (potato), gal: arab-L: rmn: galur = 78: 9: 4: 9 (www.megazyme.com). Assumed to consist of 100 sugars per macromo... <Preview truncated at 128 characters> => 2 Acetate + 9 L-arabinose + 78 D-Galactose + 9 D-Galacturonate + 2 methanol + 4 L-Rhamnose in the periplasm. Pectic galactan (potato) degradation, extracellular, periplasmatic, no gene assigned.
- 390 H2O + H+ + pectins => 390 D-Galacturonate + 195 methanol in the periplasm. Pectin degradation, periplasmatic, no gene assigned.
- 979 H2O + Potato rhamnogalacturonan I, MW assumed ~200000, 62 galur, 20 rmn, 12 gal, 3 arab-L, 1 xyl-D (www.megazyme.com, PMID: 16661590) => 30 L-arabinose + 120 D-Galactose + 620 D-Galacturonate + 200 L-Rhamnose + 10 aldehydo-D-xylose in the periplasm. Rhamnogalacturonan I degradation, extracellular, periplasmatic, no gene assigned.
- H2O + Stachyose <=> D-Galactose + Raffinose in the cytosol. a-galactosidase (stachyose) (EC 3.2.1.22), encoded by ERR2221107.contigs.RAST.CDS.1604 or ERR2221107.contigs.RAST.CDS.2621 or ERR2221107.contigs.RAST.CDS.1594 or ERR2221107.contigs.RAST.CDS.1615 or ERR2221107.contigs.RAST.CDS.1709. MetaNetX MNXR35877.
- H2O + Raffinose => D-Galactose + Sucrose in the cytosol. Raffinose galactohydrolase (EC 3.2.1.22), encoded by ERR2221107.contigs.RAST.CDS.1604 or ERR2221107.contigs.RAST.CDS.2621 or ERR2221107.contigs.RAST.CDS.1594 or ERR2221107.contigs.RAST.CDS.1615 or ERR2221107.contigs.RAST.CDS.1709. MetaNetX MNXR32322.
- H2O + Sucrose => D-Fructose + D-glucose in the cytosol. sucrose hydrolyzing enzyme (EC 3.2.1.26), no gene assigned. MetaNetX MNXR93687.
- H2O + Raffinose => D-Fructose + Melibiose in the cytosol. raffinose hydrolyzing enzyme (EC 3.2.1.26), encoded by ERR2221107.contigs.RAST.CDS.165. MetaNetX MNXR84097.
- H2O + Melibiose => D-Galactose + D-glucose in the cytosol. a-galactosidase (melibiose) (EC 3.2.1.22), encoded by ERR2221107.contigs.RAST.CDS.1615 or ERR2221107.contigs.RAST.CDS.1709 or ERR2221107.contigs.RAST.CDS.1594 or ERR2221107.contigs.RAST.CDS.1604 or ERR2221107.contigs.RAST.CDS.2621. MetaNetX MNXR93706.